# Lipid metabolism > fatty acid biosynthesis > acetyl-CoA generation

Organism: Sorghum bicolor
Source: MapMan bin assignment (PLAZA 5.0)

Lipid metabolism > fatty acid biosynthesis > acetyl-CoA generation > plastidial pyruvate kinase (4):
- LOC8060743 (pyruvate kinase isozyme A, chloroplastic)
- LOC8055615 (pyruvate kinase isozyme G, chloroplastic)
- LOC8061808 (pyruvate kinase isozyme G, chloroplastic)
- LOC8081258 (pyruvate kinase isozyme A, chloroplastic)

Lipid metabolism > fatty acid biosynthesis > acetyl-CoA generation > plastidial pyruvate dehydrogenase complex (8):
- LOC8084420 (pyruvate dehydrogenase E1 component subunit beta-3, chloroplastic)
- LOC8055804 (dihydrolipoyllysine-residue acetyltransferase component 4 of pyruvate dehydrogenase complex, chloroplastic)
- LOC110433993 (dihydrolipoyl dehydrogenase 1, chloroplastic-like)
- LOC8054103 (dihydrolipoyllysine-residue acetyltransferase component 5 of pyruvate dehydrogenase complex, chloroplastic)
- LOC8062209 (pyruvate dehydrogenase E1 component subunit beta-4, chloroplastic)
- LOC8071187 (dihydrolipoyl dehydrogenase 1, chloroplastic)
- LOC8075401 (dihydrolipoyllysine-residue acetyltransferase component 4 of pyruvate dehydrogenase complex, chloroplastic)
- LOC8065978 (pyruvate dehydrogenase E1 component subunit alpha-3, chloroplastic)

Lipid metabolism > fatty acid biosynthesis > acetyl-CoA generation > plastidial acetyl-CoA synthetase (2):
LOC8059611, LOC8075248

Lipid metabolism > fatty acid biosynthesis > acetyl-CoA generation > malonyl-CoA decarboxylase (1):
LOC8056223

Identifier: 5.1.2
Parent bin: Lipid metabolism > fatty acid biosynthesis
Child terms with annotated genes: Lipid metabolism > fatty acid biosynthesis > acetyl-CoA generation > plastidial pyruvate kinase (4); Lipid metabolism > fatty acid biosynthesis > acetyl-CoA generation > plastidial pyruvate dehydrogenase complex (8); Lipid metabolism > fatty acid biosynthesis > acetyl-CoA generation > plastidial acetyl-CoA synthetase (2); Lipid metabolism > fatty acid biosynthesis > acetyl-CoA generation > malonyl-CoA decarboxylase (1)
